Organism: Sphingobium xenophagum. Proteins placed by automatic annotation (unreviewed entries).

Sub-pathway: (S)-tetrahydrodipicolinate from L-aspartate
Step 1 of 4: aspartate kinase (EC 2.7.2.4). Genes: MBESOW_P1335 (A0A401J0C5)
  L-aspartate + ATP = 4-phospho-L-aspartate + ADP [RHEA:23776]
Step 2 of 4: aspartate-semialdehyde dehydrogenase (EC 1.2.1.11). Genes: asd (MBESOW_P2458, A0A401J3I8)
  L-aspartate 4-semialdehyde + phosphate + NADP(+) = 4-phospho-L-aspartate + NADPH + H(+) [RHEA:24284]
Step 3 of 4: 4-hydroxy-tetrahydrodipicolinate synthase (EC 4.3.3.7). Genes: dapA (MBESOW_P3038, A0A401J563)
  L-aspartate 4-semialdehyde + pyruvate = (2S,4S)-4-hydroxy-2,3,4,5-tetrahydrodipicolinate + H2O + H(+) [RHEA:34171]
Step 4 of 4: 4-hydroxy-tetrahydrodipicolinate reductase (EC 1.17.1.8). Genes: dapB (MBESOW_P1652, A0A401J193)
  (S)-2,3,4,5-tetrahydrodipicolinate + NADP(+) + H2O = (2S,4S)-4-hydroxy-2,3,4,5-tetrahydrodipicolinate + NADPH + H(+) [RHEA:35331]
  (S)-2,3,4,5-tetrahydrodipicolinate + NAD(+) + H2O = (2S,4S)-4-hydroxy-2,3,4,5-tetrahydrodipicolinate + NADH + H(+) [RHEA:35323]

Sub-pathway: LL-2,6-diaminopimelate from (S)-tetrahydrodipicolinate (succinylase route)
Step 1 of 3: 2,3,4,5-tetrahydropyridine-2,6-dicarboxylate N-succinyltransferase (EC 2.3.1.117). Genes: dapD (MBESOW_P0327, A0A401IXD4)
  (S)-2,3,4,5-tetrahydrodipicolinate + succinyl-CoA + H2O = (S)-2-succinylamino-6-oxoheptanedioate + CoA [RHEA:17325]
Step 3 of 3: succinyl-diaminopimelate desuccinylase (EC 3.5.1.18). Genes: dapE (MBESOW_P0712, A0A401IYL5)
  N-succinyl-(2S,6S)-2,6-diaminopimelate + H2O = (2S,6S)-2,6-diaminopimelate + succinate [RHEA:22608]

Sub-pathway: DL-2,6-diaminopimelate from LL-2,6-diaminopimelate
Step 1 of 1: diaminopimelate epimerase (EC 5.1.1.7). Genes: dapF (MBESOW_P0766, A0A401IYR0)
  (2S,6S)-2,6-diaminopimelate = meso-2,6-diaminopimelate [RHEA:15393]

Sub-pathway: L-lysine from DL-2,6-diaminopimelate
Step 1 of 1: diaminopimelate decarboxylase (EC 4.1.1.20). Genes: lysA (MBESOW_P0436, A0A401IXQ6)
  meso-2,6-diaminopimelate + H(+) = L-lysine + CO2 [RHEA:15101]

Pathway: L-lysine biosynthesis via DAP pathway (amino-acid biosynthesis) in Sphingobium xenophagum.
